Tricarboxylic acid cycle in Buphagus erythrorhynchus

Class: Carbohydrate metabolism. Proteins placed by automatic annotation (unreviewed entries).

Sub-pathway: (S)-malate from fumarate
Step 1 of 1: fumarate hydratase (EC 4.2.1.2). Genes: Fh (BUPERY_R04631, A0A7L3HJQ3)
  (S)-malate = fumarate + H2O [RHEA:12460]

Sub-pathway: isocitrate from oxaloacetate
Step 2 of 2: aconitate hydratase (EC 4.2.1.3). Genes: Aco2 (BUPERY_R01945, A0A7L3GZN8)
  citrate = D-threo-isocitrate [RHEA:10336]
